CDP-diacylglycerol biosynthesis in Actinidia chinensis var. chinensis

Class: Phospholipid metabolism. Proteins placed by automatic annotation (unreviewed entries).

Sub-pathway: CDP-diacylglycerol from sn-glycerol 3-phosphate
Step 1 of 3: glycerol-3-phosphate 1-O-acyltransferase (EC 2.3.1.15). Genes: CEY00_Acc22701 (A0A2R6Q3A6)
  sn-glycerol 3-phosphate + an acyl-CoA = a 1-acyl-sn-glycero-3-phosphate + CoA [RHEA:15325]
Step 2 of 3: 1-acylglycerol-3-phosphate O-acyltransferase (EC 2.3.1.51). Genes: CEY00_Acc30398 (A0A2R6PFP5), CEY00_Acc23681 (A0A2R6PZZ0), CEY00_Acc23177 (A0A2R6Q4M4), CEY00_Acc13147 (A0A2R6QV84), CEY00_Acc11187 (A0A2R6R1Q4)
  a 1-acyl-sn-glycero-3-phosphate + an acyl-CoA = a 1,2-diacyl-sn-glycero-3-phosphate + CoA [RHEA:19709]
Step 3 of 3: phosphatidate cytidylyltransferase (EC 2.7.7.41). Genes: CEY00_Acc33294 (A0A2R6P4W2), CEY00_Acc19380 (A0A2R6QD93), CEY00_Acc17500 (A0A2R6QLZ9), CEY00_Acc09703 (A0A2R6RB49)
  a 1,2-diacyl-sn-glycero-3-phosphate + CTP + H(+) = a CDP-1,2-diacyl-sn-glycerol + diphosphate [RHEA:16229]

Not placed at a step:
Other members. Genes: CEY00_Acc01076 (A0A2R6S2Q4)
